Organism: Chitiniphilus CD1, genome GCF_025642115.1 (Betaproteobacteria); 6 of 8 orthologous groups of one pathway present.

- PlsC, 1-acyl-sn-glycerol-3-phosphate acyltransferase (COG0204; EC 2.3.1.51): N8I74_RS03035 (WP_263125447.1, 274 aa), N8I74_RS06080 (WP_263125962.1, 197 aa), N8I74_RS08870 (WP_263126535.1, 248 aa), N8I74_RS10505 (WP_263123000.1, 627 aa), N8I74_RS17915 (WP_263124556.1, 245 aa)
- CdsA, CDP-diglyceride synthetase (COG0575; EC 2.7.7.41): N8I74_RS13430 (WP_263123612.1, 265 aa)
- Cls, Phosphatidylserine/phosphatidylglycerophosphate/cardiolipin synthase (COG1502; EC 2.7.8.8): N8I74_RS04810 (WP_263125802.1, 662 aa), N8I74_RS11570 (WP_263123258.1, 724 aa), N8I74_RS12460 (WP_263123431.1, 405 aa), N8I74_RS17465 (WP_263124458.1, 529 aa)
- PgsA, Phosphatidylglycerophosphate synthase (COG0558; EC 2.7.8.5): N8I74_RS10315 (WP_263122947.1, 189 aa)
- PgpA, Phosphatidylglycerophosphatase A (COG1267; EC 3.1.3.27): N8I74_RS09200 (WP_263126596.1, 167 aa)
- PgpB, Membrane-associated phospholipid phosphatase (COG0671; EC 3.1.3.27): N8I74_RS01115 (WP_263125072.1, 202 aa)
Not found in this genome: PlsB (COG2937), Psd (COG0688)

Pathway or system: Phospholipid biosynthesis.
